# Arachidonic acid metabolism - Flavobacterium sediminis
KEGG pathway fse00590
Organism: Flavobacterium sediminis (Prokaryotes > Bacteria > Bacteroidota > Flavobacterium)
The steps and any description are KEGG's general ones. This genome's genes are matched to them by orthology.
Only part of this genome's gene assignments is listed here.
Class: Metabolism > Lipid metabolism

Reactions
- Phosphatidylcholine <=> Arachidonate. Phosphatidylcholine + H2O <=> 1-Acyl-sn-glycero-3-phosphocholine + Arachidonate (R01317, EC 3.1.1.4). Catalysed by phospholipase A1/A2: DI487_11360.
